# Sulfur relay system - Aromatoleum bremense
KEGG pathway abre04122
Organism: Aromatoleum bremense (Prokaryotes > Bacteria > Betaproteobacteria > Aromatoleum)
Derived from the reference map by orthology, which does not show that the pathway is active here.
Class: Genetic Information Processing > Folding, sorting and degradation

Interactions and regulation (reference wiring, genes placed by orthology):
- Key: -> activation, -| inhibition, => induced expression, =| repressed expression, --- binding, -+- dissociation, ..> indirect effect, -/- lost interaction, ... state change.
- iscS/pbN1_39370 [iscS] -> pbN1_28930 [TST]
- iscS/pbN1_39370 [iscS] -> pbN1_33360 [tusA]
- moaD/pbN1_05680 [moaD]/pbN1_36600 [moaD] --- thiF
- moaD/pbN1_05680 [moaD]/pbN1_36600 [moaD] -> moaE
- iscS/pbN1_39370 [iscS] -> thiF

Genes:
- iscS (pbN1_39360): Cysteine desulfurase [K04487; EC 2.8.1.7]
- pbN1_39370: Putative cysteine desulfurase [K04487; EC 2.8.1.7]
- pbN1_28930: Rhodanese-like domain-containing protein [K01011; EC 2.8.1.1, 2.8.1.2]
- pbN1_33360: sulfur carrier protein, TusA-like [K04085; EC 2.8.1.-]
- mnmA (pbN1_09410): tRNA-specific 2-thiouridylase [K00566; EC 2.8.1.13]
- moaE (pbN1_40930): Molybdopterin synthase catalytic subunit [K03635; EC 2.8.1.12]
- moaA (pbN1_03380): GTP 3',8-cyclase [K03639; EC 4.1.99.22]
- pbN1_05680: Sulfur carrier protein, ThiS/MoaD-like [K03636]
- pbN1_36600: Sulfur carrier protein, ThiS/MoaD-like [K03636]
- moaD (pbN1_40940): Molybdopterin synthase sulfur carrier subunit [K03636]
- thiF (pbN1_09640): Adenylyltransferase [K21029; EC 2.7.7.80]
- moaC (pbN1_33340): Cyclic pyranopterin monophosphate synthase [K03637; EC 4.6.1.17]
- mog (pbN1_09530): Molybdopterin adenylyltransferase [K03831; EC 2.7.7.75]
- thiS (pbN1_20660): Thiamine biosynthesis protein [K03154]
